UMP biosynthesis via de novo pathway in Halorubrum tebenquichense DSM 14210

Class: Pyrimidine metabolism. Proteins placed by automatic annotation (unreviewed entries).

Sub-pathway: (S)-dihydroorotate from bicarbonate
Step 1 of 3: carbamoyl-phosphate synthase (glutamine-hydrolyzing) (EC 6.3.5.5); glutaminase (EC 3.5.1.2). Genes: carA (C472_13057, M0DIY0)
  hydrogencarbonate + L-glutamine + 2 ATP + H2O = carbamoyl phosphate + L-glutamate + 2 ADP + phosphate + 2 H(+) [RHEA:18633]
  L-glutamine + H2O = L-glutamate + NH4(+) [RHEA:15889]
Step 1 of 3: carbamoyl-phosphate synthase (glutamine-hydrolyzing) (EC 6.3.5.5); carbamoyl-phosphate synthase (ammonia) (EC 6.3.4.16). Genes: carB (C472_00185, M0E4V7)
  hydrogencarbonate + L-glutamine + 2 ATP + H2O = carbamoyl phosphate + L-glutamate + 2 ADP + phosphate + 2 H(+) [RHEA:18633]
  hydrogencarbonate + NH4(+) + 2 ATP = carbamoyl phosphate + 2 ADP + phosphate + 2 H(+) [RHEA:18029]
Step 2 of 3: aspartate carbamoyltransferase (EC 2.1.3.2). Genes: pyrB (C472_11799, M0DNH7)
  carbamoyl phosphate + L-aspartate = N-carbamoyl-L-aspartate + phosphate + H(+) [RHEA:20013]
Step 3 of 3: dihydroorotase (EC 3.5.2.3). Genes: pyrC (C472_02524, M0DYU6)
  (S)-dihydroorotate + H2O = N-carbamoyl-L-aspartate + H(+) [RHEA:24296]

Sub-pathway: orotate from (S)-dihydroorotate (quinone route)
Step 1 of 1: dihydroorotate dehydrogenase (quinone) (EC 1.3.5.2). Genes: pyrD (C472_07580, M0DVE1)
  (S)-dihydroorotate + a quinone = orotate + a quinol [RHEA:30187]

Sub-pathway: UMP from orotate
Step 1 of 2: orotate phosphoribosyltransferase (EC 2.4.2.10). Genes: pyrE (C472_09336, M0DNL1)
  orotidine 5'-phosphate + diphosphate = orotate + 5-phospho-alpha-D-ribose 1-diphosphate [RHEA:10380]
Step 2 of 2: orotidine-5'-phosphate decarboxylase (EC 4.1.1.23). Genes: pyrF (C472_00569, M0E275)
  orotidine 5'-phosphate + H(+) = UMP + CO2 [RHEA:11596]
